IMP biosynthesis via salvage pathway in Flavobacterium salmonis

Class: Purine metabolism. Proteins placed by automatic annotation (unreviewed entries).

Sub-pathway: IMP from hypoxanthine
Step 1 of 1: hypoxanthine phosphoribosyltransferase (EC 2.4.2.8). Genes: FLAT13_02918 (A0A6V6Z1S8)
  IMP + diphosphate = hypoxanthine + 5-phospho-alpha-D-ribose 1-diphosphate [RHEA:17973]
  GMP + diphosphate = guanine + 5-phospho-alpha-D-ribose 1-diphosphate [RHEA:25424]
